One subsystem of EMBL GEMs Mesonia mobilis DSM 19841, a genome-scale metabolic model of Mesonia mobilis DSM 19841: 7 reactions and 4 genes.
The model file names no subsystems; reactions are grouped by the subsystem or pathway that their identifiers have in BiGG, VMH, KEGG or MetaCyc, so a group may be only a fragment of its pathway.

1. Arsenate transporter (extracellular to periplasm)
   Arsenate [extracellular space] <=> Arsenate [periplasm]
   Genes: IE046_RS12020 [WP_027885112_1] or IE046_RS11625 [WP_027885185_1]

2. CHOLS LPAREN ex RPAREN
   Choline sulfate [extracellular space] <=> Choline sulfate [periplasm]
   Genes: cysM [WP_027884044_1]

3. Guanine transport via diffusion (extracellular to periplasm)
   Guanine [extracellular space] <=> Guanine [periplasm]
   Genes: IE046_RS12020 [WP_027885112_1] or IE046_RS11625 [WP_027885185_1]

4. 4-hydroxyphenylacetate transport via diffusion (extracellular to periplasm)
   4-Hydroxyphenylacetate [extracellular space] <=> 4-Hydroxyphenylacetate [periplasm]
   Genes: IE046_RS05320 [WP_027883798_1]

5. KDO(2)-lipid IV A transport via vector (periplasm to extracellular)
   KDO(2)-lipid IV(A) [periplasm] => KDO(2)-lipid IV(A) [extracellular space]

6. Oxalate:Formate antiporter (extracellular to periplasm)
   Oxalate [extracellular space] <=> Oxalate [periplasm]
   Genes: IE046_RS12020 [WP_027885112_1] or IE046_RS11625 [WP_027885185_1]

7. Toluene  outer membrane porin transport
   Toluene [extracellular space] <=> Toluene [periplasm]
   Genes: IE046_RS12020 [WP_027885112_1] or IE046_RS11625 [WP_027885185_1]

Subsystem: Transport, Outer Membrane